One subsystem of EMBL GEMs Cnuella takakiae RG1 1, a genome-scale metabolic model of Cnuella takakiae RG1 1: 29 reactions and 19 genes.
The model file names no subsystems; reactions are grouped by the subsystem or pathway that their identifiers have in BiGG, VMH, KEGG or MetaCyc, so a group may be only a fragment of its pathway.

1. D-alanine-D-alanine dipeptidase, EC 3.4.13.22
   D-Alanyl-D-alanine + H2O -> 2 D-Alanine  (cytosol)
   Genes: WP_073039945.1

2. Murein D,D-endopeptidase (murein5px4p) (periplasm)
   H2O + Two disacharide linked murein units, pentapeptide crosslinked tetrapeptide (A2pm->D-ala) (middle of chain) -> Two linked disacharide pentapeptide and tetrapeptide murein units (uncrosslinked, middle of chain)  (periplasm)
   Genes: WP_073046117.1

3. Murein D,D-endopeptidase (murein4px4px4p) (periplasm)
   H2O + Three disacharide linked murein units (tetrapeptide crosslinked tetrapeptide (A2pm->D-ala) & tetrapeptide corsslinked tetrapeptide (A2pm->D-ala)) (middle of chain) -> Three disacharide linked murein units (tetrapeptide crosslinked tetrapeptide (A2pm->D-ala), one uncrosslinked tetrapaptide) (middle of chain)  (periplasm)
   Genes: WP_073046117.1

4. Murein lytic transglycosylase (murein4px4p4p) (periplasm)
   Three disacharide linked murein units (tetrapeptide crosslinked tetrapeptide (A2pm->D-ala), one uncrosslinked tetrapaptide) (middle of chain) -> N-Acetyl-D-glucosamine(anhydrous)N-Acetylmuramyl-tetrapeptide + Two disacharide linked murein units, tetrapeptide corsslinked tetrapeptide (A2pm->D-ala) (middle of chain)  (periplasm)
   Genes: WP_073040543.1

5. N-Acetyl-D-glucosamine(anhydrous)N-Acetylmuramyl-tetrapeptide amidase (periplasm)
   N-Acetyl-D-glucosamine(anhydrous)N-Acetylmuramyl-tetrapeptide + H2O -> L-alanine-D-glutamate-meso-2,6-diaminoheptanedioate-D-alanine + N-Acetyl-D-glucosamine(anhydrous)N-Acetylmuramic acid  (periplasm)
   Genes: WP_083596324.1

6. Tetrapeptide (LalaDgluMdapDala) transport via ABC system (periplasm)
   ATP [cytosol] + H2O [cytosol] + L-alanine-D-glutamate-meso-2,6-diaminoheptanedioate-D-alanine [periplasm] -> L-alanine-D-glutamate-meso-2,6-diaminoheptanedioate-D-alanine [cytosol] + ADP [cytosol] + H+ [cytosol] + Phosphate [cytosol]

7. Tetrapeptide L,D-carboxypeptidase
   L-alanine-D-glutamate-meso-2,6-diaminoheptanedioate-D-alanine + H2O -> L-alanine-D-glutamate-meso-2,6-diaminoheptanedioate + D-Alanine  (cytosol)
   Genes: WP_073040371.1 or WP_083639301.1

8. UDP-N-acetylmuramate:L-alanyl-gamma-D-glutamyl-meso-diaminopimelate ligase
   L-alanine-D-glutamate-meso-2,6-diaminoheptanedioate + ATP + UDP-N-acetylmuramate -> ADP + H+ + Phosphate + UDP-N-acetylmuramoyl-L-alanyl-D-gamma-glutamyl-meso-2,6-diaminopimelate  (cytosol)
   Genes: WP_073046090.1

9. UDP-N-acetylmuramate:L-alanyl-gamma-D-glutamyl-meso-diaminopimelate-D-alanine ligase
   L-alanine-D-glutamate-meso-2,6-diaminoheptanedioate-D-alanine + ATP + UDP-N-acetylmuramate -> ADP + H+ + Phosphate + UDP-N-acetylmuramoyl-L-alanyl-D-gamma-glutamyl-meso-2,6-diaminopimelate-D-alanine  (cytosol)
   Genes: WP_073046090.1

10. UDP-N-acetylmuramoyl-L-alanyl-D-gamma-glutamyl-meso-2,6-diaminopimelate-D-alanine L,D-carboxypeptidase
   H2O + UDP-N-acetylmuramoyl-L-alanyl-D-gamma-glutamyl-meso-2,6-diaminopimelate-D-alanine -> D-Alanine + UDP-N-acetylmuramoyl-L-alanyl-D-gamma-glutamyl-meso-2,6-diaminopimelate  (cytosol)
   Genes: WP_073040371.1 or WP_083639301.1

11. GlcNAc-anhMurNAc transport in via proton symport (periplasm)
   N-Acetyl-D-glucosamine(anhydrous)N-Acetylmuramic acid [periplasm] + H+ [periplasm] -> N-Acetyl-D-glucosamine(anhydrous)N-Acetylmuramic acid [cytosol] + H+ [cytosol]
   Genes: WP_073042518.1

12. N-Acetyl-D-glucosamine(anhydrous)N-Acetylmuramyl beta -1,4-N-acetylglucosaminidase
   N-Acetyl-D-glucosamine(anhydrous)N-Acetylmuramic acid + H2O -> N-Acetyl-D-glucosamine + 1,6-anhydrous-N-Acetylmuramate  (cytosol)
   Genes: WP_073044151.1

13. N-acetylglucosamine kinase, EC 2.7.1.59
   N-Acetyl-D-glucosamine + ATP -> N-Acetyl-D-glucosamine 6-phosphate + ADP + H+  (cytosol)

14. 1,6-anhydrous-N-Acetylmuramate kinase
   1,6-anhydrous-N-Acetylmuramate + ATP + H2O -> N-acetylmuramate 6-phosphate + ADP + H+  (cytosol)
   Genes: WP_073040942.1

15. GlcNAc-anhMurNAc tetrapeptide transport in via proton symport (periplasm)
   N-Acetyl-D-glucosamine(anhydrous)N-Acetylmuramyl-tetrapeptide [periplasm] + H+ [periplasm] -> N-Acetyl-D-glucosamine(anhydrous)N-Acetylmuramyl-tetrapeptide [cytosol] + H+ [cytosol]
   Genes: WP_073042518.1

16. N-Acetyl-D-glucosamine(anhydrous)N-Acetylmuramyl-tetrapeptide amidase
   N-Acetyl-D-glucosamine(anhydrous)N-Acetylmuramyl-tetrapeptide + H2O -> L-alanine-D-glutamate-meso-2,6-diaminoheptanedioate-D-alanine + N-Acetyl-D-glucosamine(anhydrous)N-Acetylmuramic acid  (cytosol)
   Genes: WP_076026751.1

17. N-Acetyl-D-glucosamine(anhydrous)N-Acetylmuramyl-tetrapeptide L,D-carboxypeptidase
   N-Acetyl-D-glucosamine(anhydrous)N-Acetylmuramyl-tetrapeptide + H2O -> D-Alanine + N-Acetyl-D-glucosamine(anhydrous)N-Acetylmuramyl-tripeptide  (cytosol)
   Genes: WP_073040371.1 or WP_083639301.1

18. N-Acetyl-D-glucosamine(anhydrous)N-Acetylmuramyl-tripeptide amidase
   N-Acetyl-D-glucosamine(anhydrous)N-Acetylmuramyl-tripeptide + H2O -> L-alanine-D-glutamate-meso-2,6-diaminoheptanedioate + N-Acetyl-D-glucosamine(anhydrous)N-Acetylmuramic acid  (cytosol)
   Genes: WP_076026751.1

19. N-Acetyl-D-glucosamine(anhydrous)N-Acetylmuramyl-tripeptide beta -1,4-N-acetylglucosaminidase
   N-Acetyl-D-glucosamine(anhydrous)N-Acetylmuramyl-tripeptide + H2O -> N-Acetyl-D-glucosamine + 1,6-anhydrous-N-Acetylmuramyl-tripeptide  (cytosol)
   Genes: WP_073044151.1

20. Anhydrous-N-Acetylmuramyl-tripeptide amidase
   1,6-anhydrous-N-Acetylmuramyl-tripeptide + H2O -> L-alanine-D-glutamate-meso-2,6-diaminoheptanedioate + 1,6-anhydrous-N-Acetylmuramate  (cytosol)
   Genes: WP_076026751.1

21. N-Acetyl-D-glucosamine(anhydrous)N-Acetylmuramyl-tetrapeptide beta -1,4-N-acetylglucosaminidase
   N-Acetyl-D-glucosamine(anhydrous)N-Acetylmuramyl-tetrapeptide + H2O -> N-Acetyl-D-glucosamine + 1,6-anhydrous-N-Acetylmuramyl-tetrapeptide  (cytosol)
   Genes: WP_073044151.1

22. Anhydrous-N-Acetylmuramyl-tetrapeptide amidase
   1,6-anhydrous-N-Acetylmuramyl-tetrapeptide + H2O -> L-alanine-D-glutamate-meso-2,6-diaminoheptanedioate-D-alanine + 1,6-anhydrous-N-Acetylmuramate  (cytosol)
   Genes: WP_076026751.1

23. Anhydrous-N-Acetylmuramyl-tetrapeptide L,D-carboxypeptidase
   1,6-anhydrous-N-Acetylmuramyl-tetrapeptide + H2O -> D-Alanine + 1,6-anhydrous-N-Acetylmuramyl-tripeptide  (cytosol)
   Genes: WP_073040371.1 or WP_083639301.1

24. Murein D,D-endopeptidase (murein4px4p) (periplasm)
   H2O + Two disacharide linked murein units, tetrapeptide corsslinked tetrapeptide (A2pm->D-ala) (middle of chain) -> Two linked disacharide tetrapeptide murein units (uncrosslinked, middle of chain)  (periplasm)
   Genes: WP_073046117.1

25. Murein lytic transglycosylase (murein4p4p) (periplasm)
   Two linked disacharide tetrapeptide murein units (uncrosslinked, middle of chain) -> 2 N-Acetyl-D-glucosamine(anhydrous)N-Acetylmuramyl-tetrapeptide  (periplasm)
   Genes: WP_073040543.1

26. Murein L,D-endopeptidase (murein5px3p) (periplasm)
   H2O + Two disacharide linked murein units, pentapeptide corsslinked tripeptide (A2pm->A2pm) (middle of chain) -> Two linked disacharide pentapeptide and tripeptide murein units (uncrosslinked, middle of chain)  (periplasm)
   Genes: WP_073039786.1 or WP_073039938.1 or WP_073040301.1 or WP_073043436.1 or WP_073045129.1 or WP_073046345.1 or WP_073046757.1 or WP_073047374.1

27. Murein lytic transglycosylase (murein4p3p) (periplasm)
   Two linked disacharide tetrapeptide and tripeptide murein units (uncrosslinked, middle of chain) -> N-Acetyl-D-glucosamine(anhydrous)N-Acetylmuramyl-tripeptide + N-Acetyl-D-glucosamine(anhydrous)N-Acetylmuramyl-tetrapeptide  (periplasm)
   Genes: WP_073040543.1

28. GlcNAc-anhMurNAc tripeptide transport in via proton symport (periplasm)
   N-Acetyl-D-glucosamine(anhydrous)N-Acetylmuramyl-tripeptide [periplasm] + H+ [periplasm] -> N-Acetyl-D-glucosamine(anhydrous)N-Acetylmuramyl-tripeptide [cytosol] + H+ [cytosol]
   Genes: WP_073042518.1

29. Murein lytic transglycosylase (murein3p3p) (periplasm)
   Two linked disacharide tripeptide murein units (uncrosslinked, middle of chain) -> 2 N-Acetyl-D-glucosamine(anhydrous)N-Acetylmuramyl-tripeptide  (periplasm)
   Genes: WP_073040543.1

Genes: WP_073040371.1, WP_083639301.1, WP_076026751.1, WP_073044151.1, WP_073042518.1, WP_083596324.1, WP_073039945.1, WP_073040942.1, WP_073046117.1, WP_073039786.1, WP_073039938.1, WP_073040301.1, WP_073043436.1, WP_073045129.1, WP_073046345.1, WP_073046757.1, WP_073047374.1, WP_073040543.1, WP_073046090.1

Subsystem: Murein Recycling